Vibrio-natriegens-ATCC_14048-LB (27410/27410-2020-group-project-group-7_vibrio-natriegens): Cell Envelope Biosynthesis
Organism: Vibrio natriegens NBRC 15636 = ATCC 14048 = DSM 759
110 reactions and 42 genes.
The model file names no subsystems; reactions are grouped by the subsystem or pathway that their identifiers have in BiGG, VMH, KEGG or MetaCyc, so a group may be only a fragment of its pathway.

1. 3-oxoacyl-[acyl-carrier-protein] reductase (n-C4:0), EC 1.1.1.100
   Acetoacetyl-ACP + H+ + NADPH ⇌ (3R)-3-Hydroxyacyl-[acyl-carrier protein] + NADP+  (cytosol)
   Genes: WP_014233979.1 or WP_020333736.1 or WP_020334192.1 or WP_024372813.1

2. 3-hydroxyacyl-[acyl-carrier-protein] dehydratase (n-C4:0), EC 4.2.1.58
   (3R)-3-Hydroxyacyl-[acyl-carrier protein] → But-2-enoyl-[acyl-carrier protein] + H2O  (cytosol)
   Genes: WP_014231880.1 or WP_014232754.1

3. Enoyl-[acyl-carrier-protein] reductase (NADH) (n-C4:0), EC 2.3.1.-
   But-2-enoyl-[acyl-carrier protein] + H+ + NADH → Butyryl-ACP (n-C4:0ACP) + NAD+  (cytosol)
   Genes: WP_020333770.1

4. 3-oxoacyl-[acyl-carrier-protein] synthase (n-C6:0), EC 2.3.1.86
   Butyryl-ACP (n-C4:0ACP) + H+ + Malonyl-[acyl-carrier protein] → 3-Oxohexanoyl-[acyl-carrier protein] + Acyl carrier protein + CO2  (cytosol)
   Genes: WP_014232490.1 or WP_014232616.1 or WP_020334842.1

5. 3-oxoacyl-[acyl-carrier-protein] reductase (n-C6:0), EC 2.3.1.86
   3-Oxohexanoyl-[acyl-carrier protein] + H+ + NADPH ⇌ (R)-3-Hydroxyhexanoyl-[acyl-carrier protein] + NADP+  (cytosol)
   Genes: WP_014233979.1 or WP_020333736.1 or WP_020334192.1 or WP_024372813.1

6. 3-hydroxyacyl-[acyl-carrier-protein] dehydratase (n-C6:0), EC 4.2.1.59
   (R)-3-Hydroxyhexanoyl-[acyl-carrier protein] → H2O + Trans-Hex-2-enoyl-[acyl-carrier protein]  (cytosol)
   Genes: WP_014231880.1 or WP_014232754.1

7. Enoyl-[acyl-carrier-protein] reductase (NADH) (n-C6:0), EC 2.3.1.-
   H+ + NADH + Trans-Hex-2-enoyl-[acyl-carrier protein] → Hexanoyl-ACP (n-C6:0ACP) + NAD+  (cytosol)
   Genes: WP_020333770.1

8. 3-oxoacyl-[acyl-carrier-protein] synthase (n-C8:0), EC 2.3.1.86
   H+ + Hexanoyl-ACP (n-C6:0ACP) + Malonyl-[acyl-carrier protein] → 3-Oxooctanoyl-[acyl-carrier protein] + Acyl carrier protein + CO2  (cytosol)
   Genes: WP_014232490.1 or WP_014232616.1 or WP_020334842.1

9. 3-oxoacyl-[acyl-carrier-protein] reductase (n-C8:0), EC 2.3.1.86
   3-Oxooctanoyl-[acyl-carrier protein] + H+ + NADPH ⇌ (R)-3-Hydroxyoctanoyl-[acyl-carrier protein] + NADP+  (cytosol)
   Genes: WP_014233979.1 or WP_020333736.1 or WP_020334192.1 or WP_024372813.1

10. 3-hydroxyacyl-[acyl-carrier-protein] dehydratase (n-C8:0), EC 4.2.1.59
   (R)-3-Hydroxyoctanoyl-[acyl-carrier protein] → H2O + Trans-Oct-2-enoyl-[acyl-carrier protein]  (cytosol)
   Genes: WP_014231880.1 or WP_014232754.1

11. Enoyl-[acyl-carrier-protein] reductase (NADH) (n-C8:0), EC 2.3.1.-
   H+ + NADH + Trans-Oct-2-enoyl-[acyl-carrier protein] → NAD+ + Octanoyl-ACP (n-C8:0ACP)  (cytosol)
   Genes: WP_020333770.1

12. 3-oxoacyl-[acyl-carrier-protein] synthase (n-C10:0), EC 2.3.1.86
   H+ + Malonyl-[acyl-carrier protein] + Octanoyl-ACP (n-C8:0ACP) → 3-Oxodecanoyl-[acyl-carrier protein] + Acyl carrier protein + CO2  (cytosol)
   Genes: WP_014232490.1 or WP_014232616.1 or WP_020334842.1

13. 3-oxoacyl-[acyl-carrier-protein] reductase (n-C10:0), EC 2.3.1.86
   3-Oxodecanoyl-[acyl-carrier protein] + H+ + NADPH ⇌ (R)-3-Hydroxydecanoyl-[acyl-carrier protein] + NADP+  (cytosol)
   Genes: WP_014233979.1 or WP_020333736.1 or WP_020334192.1 or WP_024372813.1

14. 3-hydroxyacyl-[acyl-carrier-protein] dehydratase (n-C10:0), EC 4.2.1.59
   (R)-3-Hydroxydecanoyl-[acyl-carrier protein] → H2O + Trans-Dec-2-enoyl-[acyl-carrier protein]  (cytosol)
   Genes: WP_014231880.1 or WP_014232754.1

15. Enoyl-[acyl-carrier-protein] reductase (NADH) (n-C10:0), EC 2.3.1.-
   H+ + NADH + Trans-Dec-2-enoyl-[acyl-carrier protein] → Decanoyl-ACP (n-C10:0ACP) + NAD+  (cytosol)
   Genes: WP_020333770.1

16. 3-oxoacyl-[acyl-carrier-protein] synthase (n-C12:0), EC 2.3.1.86
   Decanoyl-ACP (n-C10:0ACP) + H+ + Malonyl-[acyl-carrier protein] → 3-Oxododecanoyl-[acyl-carrier protein] + Acyl carrier protein + CO2  (cytosol)
   Genes: WP_014232490.1 or WP_014232616.1 or WP_020334842.1

17. 3-oxoacyl-[acyl-carrier-protein] reductase (n-C12:0), EC 2.3.1.86
   3-Oxododecanoyl-[acyl-carrier protein] + H+ + NADPH ⇌ (R)-3-Hydroxydodecanoyl-[acyl-carrier protein] + NADP+  (cytosol)
   Genes: WP_014233979.1 or WP_020333736.1 or WP_020334192.1 or WP_024372813.1

18. 3-hydroxyacyl-[acyl-carrier-protein] dehydratase (n-C12:0), EC 4.2.1.59
   (R)-3-Hydroxydodecanoyl-[acyl-carrier protein] → H2O + Trans-Dodec-2-enoyl-[acyl-carrier protein]  (cytosol)
   Genes: WP_014231880.1 or WP_014232754.1

19. Enoyl-[acyl-carrier-protein] reductase (NADH) (n-C12:0), EC 2.3.1.-
   H+ + NADH + Trans-Dodec-2-enoyl-[acyl-carrier protein] → Dodecanoyl-ACP (n-C12:0ACP) + NAD+  (cytosol)
   Genes: WP_020333770.1

20. 3-oxoacyl-[acyl-carrier-protein] synthase (n-C14:0), EC 2.3.1.86
   Dodecanoyl-ACP (n-C12:0ACP) + H+ + Malonyl-[acyl-carrier protein] → 3-Oxotetradecanoyl-[acyl-carrier protein] + Acyl carrier protein + CO2  (cytosol)
   Genes: WP_014232490.1 or WP_014232616.1 or WP_020334842.1

21. 3-oxoacyl-[acyl-carrier-protein] reductase (n-C14:0), EC 2.3.1.86
   3-Oxotetradecanoyl-[acyl-carrier protein] + H+ + NADPH ⇌ (R)-3-Hydroxytetradecanoyl-[acyl-carrier protein] + NADP+  (cytosol)
   Genes: WP_014233979.1 or WP_020333736.1 or WP_020334192.1 or WP_024372813.1

22. 3-hydroxyacyl-[acyl-carrier-protein] dehydratase (n-C14:0), EC 4.2.1.59
   (R)-3-Hydroxytetradecanoyl-[acyl-carrier protein] → H2O + Trans-Tetradec-2-enoyl-[acyl-carrier protein]  (cytosol)
   Genes: WP_014231880.1 or WP_014232754.1

23. Enoyl-[acyl-carrier-protein] reductase (NADH) (n-C14:0), EC 2.3.1.-
   H+ + NADH + Trans-Tetradec-2-enoyl-[acyl-carrier protein] → Myristoyl-ACP (n-C14:0ACP) + NAD+  (cytosol)
   Genes: WP_020333770.1

24. 3-oxoacyl-[acyl-carrier-protein] synthase (n-C16:0), EC 2.3.1.86
   H+ + Malonyl-[acyl-carrier protein] + Myristoyl-ACP (n-C14:0ACP) → 3-Oxohexadecanoyl-[acyl-carrier protein] + Acyl carrier protein + CO2  (cytosol)
   Genes: WP_014232490.1 or WP_014232616.1 or WP_020334842.1

25. 3-oxoacyl-[acyl-carrier-protein] reductase (n-C16:0), EC 2.3.1.86
   3-Oxohexadecanoyl-[acyl-carrier protein] + H+ + NADPH ⇌ R-3-hydroxypalmitoyl-[acyl-carrier protein] + NADP+  (cytosol)
   Genes: WP_014233979.1 or WP_020333736.1 or WP_020334192.1 or WP_024372813.1

26. 3-hydroxyacyl-[acyl-carrier-protein] dehydratase (n-C16:0), EC 4.2.1.59
   R-3-hydroxypalmitoyl-[acyl-carrier protein] → H2O + Trans-Hexadec-2-enoyl-[acyl-carrier protein]  (cytosol)
   Genes: WP_014231880.1 or WP_014232754.1

27. Enoyl-[acyl-carrier-protein] reductase (NADH) (n-C16:0), EC 1.3.1.9
   H+ + NADH + Trans-Hexadec-2-enoyl-[acyl-carrier protein] → NAD+ + Palmitoyl-ACP (n-C16:0ACP)  (cytosol)
   Genes: WP_020333770.1

28. 3-oxoacyl-[acyl-carrier-protein] synthase (n-C18:0), EC 2.3.1.41
   H+ + Malonyl-[acyl-carrier protein] + Palmitoyl-ACP (n-C16:0ACP) → 3-Oxooctadecanoyl-[acyl-carrier protein] + Acyl carrier protein + CO2  (cytosol)
   Genes: WP_014232490.1 or WP_014232616.1 or WP_020334842.1

29. 3-oxoacyl-[acyl-carrier-protein] reductase (n-C18:0), EC 1.1.1.100
   3-Oxooctadecanoyl-[acyl-carrier protein] + H+ + NADPH ⇌ (R)-3-Hydroxyoctadecanoyl-[acyl-carrier protein] + NADP+  (cytosol)
   Genes: WP_014233979.1 or WP_020333736.1 or WP_020334192.1 or WP_024372813.1

30. 3-hydroxyacyl-[acyl-carrier-protein] dehydratase (n-C18:0), EC 4.2.1.61
   (R)-3-Hydroxyoctadecanoyl-[acyl-carrier protein] → H2O + Trans-octadec-2-enoyl-[acyl-carrier protein]  (cytosol)
   Genes: WP_014231880.1 or WP_014232754.1

31. Enoyl-[acyl-carrier-protein] reductase (NADH) (n-C18:0), EC 1.3.1.9
   H+ + NADH + Trans-octadec-2-enoyl-[acyl-carrier protein] → NAD+ + Octadecanoyl-ACP (n-C18:0ACP)  (cytosol)
   Genes: WP_020333770.1

32. Acyl-[acyl-carrier-protein] synthetase (n-C14:0), EC 6.2.1.20
   Acyl carrier protein + ATP + Tetradecanoate (n-C14:0) → AMP + Myristoyl-ACP (n-C14:0ACP) + Diphosphate  (cytosol)
   Genes: WP_004406112.1 or WP_020336159.1

33. Fatty-acyl-ACP hydrolase, EC 3.1.2.14
   H2O + Myristoyl-ACP (n-C14:0ACP) → Acyl carrier protein + H+ + Tetradecanoate (n-C14:0)  (cytosol)
   Genes: WP_020334919.1

34. Acyl-[acyl-carrier-protein] synthetase  (n-C14:1), EC 6.2.1.20
   Acyl carrier protein + ATP + Tetradecenoate (n-C14:1) → AMP + Diphosphate + Cis-tetradec-7-enoyl-[acyl-carrier protein] (n-C14:1)  (cytosol)
   Genes: WP_004406112.1 or WP_020336159.1

35. 3-oxoacyl-[acyl-carrier-protein] synthase (n-C16:1), EC 2.3.1.41
   H+ + Malonyl-[acyl-carrier protein] + Cis-tetradec-7-enoyl-[acyl-carrier protein] (n-C14:1) → 3-oxo-cis-palm-9-eoyl-[acyl-carrier protein] + Acyl carrier protein + CO2  (cytosol)
   Genes: WP_014232616.1 or WP_020334842.1

36. 3-oxoacyl-[acyl-carrier-protein] reductase (n-C16:1), EC 1.1.1.100
   3-oxo-cis-palm-9-eoyl-[acyl-carrier protein] + H+ + NADPH → (R)-3-hydroxy-cis-palm-9-eoyl-[acyl-carrier protein] + NADP+  (cytosol)
   Genes: WP_014233979.1 or WP_020333736.1 or WP_020334192.1 or WP_024372813.1

37. 3-hydroxyacyl-[acyl-carrier-protein] dehydratase (n-C16:1), EC 4.2.1.61
   (R)-3-hydroxy-cis-palm-9-eoyl-[acyl-carrier protein] → H2O + Trans-3-cis-9-palmitoleoyl-[acyl-carrier protein]  (cytosol)
   Genes: WP_014231880.1 or WP_014232754.1

38. Enoyl-[acyl-carrier-protein] reductase (NADH) (n-C16:1), EC 1.3.1.9
   H+ + NADH + Trans-3-cis-9-palmitoleoyl-[acyl-carrier protein] → Cis-hexadec-9-enoyl-[acyl-carrier protein] (n-C16:1) + NAD+  (cytosol)
   Genes: WP_020333770.1

39. 3-oxoacyl-[acyl-carrier-protein] synthase (n-C18:1), EC 2.3.1.179
   H+ + Cis-hexadec-9-enoyl-[acyl-carrier protein] (n-C16:1) + Malonyl-[acyl-carrier protein] → 3-oxo-cis-vacc-11-enoyl-[acyl-carrier protein] + Acyl carrier protein + CO2  (cytosol)
   Genes: WP_014232490.1 or WP_014232616.1 or WP_020334842.1

40. 3-oxoacyl-[acyl-carrier-protein] reductase (n-C18:1), EC 1.1.1.100
   3-oxo-cis-vacc-11-enoyl-[acyl-carrier protein] + H+ + NADPH → (R)-3-hydroxy-cis-vacc-11-enoyl-[acyl-carrier protein] + NADP+  (cytosol)
   Genes: WP_014233979.1 or WP_020333736.1 or WP_020334192.1 or WP_024372813.1

41. 3-hydroxyacyl-[acyl-carrier-protein] dehydratase (n-C18:1), EC 4.2.1.61
   (R)-3-hydroxy-cis-vacc-11-enoyl-[acyl-carrier protein] → H2O + Trans-3-cis-11-vacceoyl-[acyl-carrier protein]  (cytosol)
   Genes: WP_014231880.1 or WP_014232754.1

42. Enoyl-[acyl-carrier-protein] reductase (NADH) (n-C18:1), EC 1.3.1.9
   H+ + NADH + Trans-3-cis-11-vacceoyl-[acyl-carrier protein] → NAD+ + Cis-octadec-11-enoyl-[acyl-carrier protein] (n-C18:1)  (cytosol)
   Genes: WP_020333770.1

43. Acyl-[acyl-carrier-protein] synthetase  (n-C16:0), EC 6.2.1.20
   Acyl carrier protein + ATP + Hexadecanoate (n-C16:0) → AMP + Palmitoyl-ACP (n-C16:0ACP) + Diphosphate  (cytosol)
   Genes: WP_004406112.1 or WP_020336159.1

44. Fatty-acyl-ACP hydrolase, EC 3.1.2.14
   H2O + Palmitoyl-ACP (n-C16:0ACP) → Acyl carrier protein + H+ + Hexadecanoate (n-C16:0)  (cytosol)
   Genes: WP_020334919.1

45. Acyl-[acyl-carrier-protein] synthetase  (n-C16:1)
   Acyl carrier protein + ATP + Hexadecenoate (n-C16:1) → AMP + Cis-hexadec-9-enoyl-[acyl-carrier protein] (n-C16:1) + Diphosphate  (cytosol)
   Genes: WP_004406112.1 or WP_020336159.1

46. Fatty-acyl-ACP hydrolase, EC 3.1.2.14
   H2O + Cis-hexadec-9-enoyl-[acyl-carrier protein] (n-C16:1) → Acyl carrier protein + H+ + Hexadecenoate (n-C16:1)  (cytosol)
   Genes: WP_020334919.1

47. Acyl-[acyl-carrier-protein] synthetase  (n-C18:1)
   Acyl carrier protein + ATP + Octadecenoate (n-C18:1) → AMP + Cis-octadec-11-enoyl-[acyl-carrier protein] (n-C18:1) + Diphosphate  (cytosol)
   Genes: WP_004406112.1 or WP_020336159.1

48. Acyl-[acyl-carrier-protein] synthetase  (n-C18:0), EC 6.2.1.20
   Acyl carrier protein + ATP + Octadecanoate (n-C18:0) → AMP + Octadecanoyl-ACP (n-C18:0ACP) + Diphosphate  (cytosol)
   Genes: WP_004406112.1 or WP_020336159.1

49. Acyl-[acyl-carrier-protein] synthetase  (n-C12:0), EC 6.2.1.
   Acyl carrier protein + ATP + Dodecanoate (n-C12:0) → AMP + Dodecanoyl-ACP (n-C12:0ACP) + Diphosphate  (cytosol)
   Genes: WP_004406112.1 or WP_020336159.1

50. Fatty-acyl-ACP hydrolase, EC 3.1.2.21
   Dodecanoyl-ACP (n-C12:0ACP) + H2O → Acyl carrier protein + Dodecanoate (n-C12:0) + H+  (cytosol)
   Genes: WP_020334919.1

51. Acyl-[acyl-carrier-protein] synthetase  (n-C10:0), EC 6.2.1.20
   Acyl carrier protein + ATP + Decanoate (n-C10:0) → AMP + Decanoyl-ACP (n-C10:0ACP) + Diphosphate  (cytosol)
   Genes: WP_004406112.1 or WP_020336159.1

52. Fatty-acyl-ACP hydrolase, EC 3.1.2.21
   Decanoyl-ACP (n-C10:0ACP) + H2O → Acyl carrier protein + Decanoate (n-C10:0) + H+  (cytosol)
   Genes: WP_020334919.1

53. Acyl-[acyl-carrier-protein] synthetase  (n-C8:0), EC 6.2.1.
   Acyl carrier protein + ATP + Octanoate (n-C8:0) → AMP + Octanoyl-ACP (n-C8:0ACP) + Diphosphate  (cytosol)
   Genes: WP_004406112.1 or WP_020336159.1

54. Fatty-acyl-ACP hydrolase, EC 3.1.2.21
   H2O + Octanoyl-ACP (n-C8:0ACP) → Acyl carrier protein + H+ + Octanoate (n-C8:0)  (cytosol)
   Genes: WP_020334919.1

55. Fatty-acyl-ACP hydrolase, EC 3.1.2.14
   H2O + Cis-tetradec-7-enoyl-[acyl-carrier protein] (n-C14:1) → Acyl carrier protein + H+ + Tetradecenoate (n-C14:1)  (cytosol)
   Genes: WP_020334919.1

56. Trans-2-decenoyl-ACP isomerase
   Trans-Dec-2-enoyl-[acyl-carrier protein] ⇌ Cis-dec-3-enoyl-[acyl-carrier protein] (n-C10:1)  (cytosol)
   Genes: WP_014231880.1

57. 3-oxoacyl-[acyl-carrier-protein] synthase (n-C12:1), EC 2.3.1.41
   Cis-dec-3-enoyl-[acyl-carrier protein] (n-C10:1) + H+ + Malonyl-[acyl-carrier protein] → 3-oxo-cis-dodec-5-enoyl-[acyl-carrier protein] + Acyl carrier protein + CO2  (cytosol)
   Genes: WP_014232616.1 or WP_020334842.1

58. 3-oxoacyl-[acyl-carrier-protein] reductase (n-C12:1), EC 1.1.1.100
   3-oxo-cis-dodec-5-enoyl-[acyl-carrier protein] + H+ + NADPH → (R)-3-hydroxy-cis-dodec-5-enoyl-[acyl-carrier protein] + NADP+  (cytosol)
   Genes: WP_014233979.1 or WP_020333736.1 or WP_020334192.1 or WP_024372813.1

59. 3-hydroxyacyl-[acyl-carrier-protein] dehydratase (n-C12:1), EC 4.2.1.61
   (R)-3-hydroxy-cis-dodec-5-enoyl-[acyl-carrier protein] → H2O + Trans-3-cis-5-dodecenoyl-[acyl-carrier protein]  (cytosol)
   Genes: WP_014231880.1 or WP_014232754.1

60. Enoyl-[acyl-carrier-protein] reductase (NADH) (n-C12:1), EC 1.3.1.9
   H+ + NADH + Trans-3-cis-5-dodecenoyl-[acyl-carrier protein] → Cis-dodec-5-enoyl-[acyl-carrier protein] (n-C12:1) + NAD+  (cytosol)
   Genes: WP_020333770.1

61. 3-oxoacyl-[acyl-carrier-protein] synthase (n-C14:1), EC 2.3.1.41
   Cis-dodec-5-enoyl-[acyl-carrier protein] (n-C12:1) + H+ + Malonyl-[acyl-carrier protein] → 3-oxo-cis-myristol-7-eoyl-[acyl-carrier protein] + Acyl carrier protein + CO2  (cytosol)
   Genes: WP_014232616.1 or WP_020334842.1

62. 3-oxoacyl-[acyl-carrier-protein] reductase (n-C14:1), EC 1.1.1.100
   3-oxo-cis-myristol-7-eoyl-[acyl-carrier protein] + H+ + NADPH → (R)-3-hydroxy-cis-myristol-7-eoyl-[acyl-carrier protein] + NADP+  (cytosol)
   Genes: WP_014233979.1 or WP_020333736.1 or WP_020334192.1 or WP_024372813.1

63. 3-hydroxyacyl-[acyl-carrier-protein] dehydratase (n-C14:1), EC 4.2.1.61
   (R)-3-hydroxy-cis-myristol-7-eoyl-[acyl-carrier protein] → H2O + Trans-3-cis-7-myristoleoyl-[acyl-carrier protein]  (cytosol)
   Genes: WP_014231880.1 or WP_014232754.1

64. Enoyl-[acyl-carrier-protein] reductase (NADH) (n-C14:1), EC 1.3.1.9
   H+ + NADH + Trans-3-cis-7-myristoleoyl-[acyl-carrier protein] → NAD+ + Cis-tetradec-7-enoyl-[acyl-carrier protein] (n-C14:1)  (cytosol)
   Genes: WP_020333770.1

65. D-alanine-D-alanine ligase (reversible), EC 6.3.2.4
   2 D-Alanine + ATP ⇌ ADP + D-Alanyl-D-alanine + H+ + Phosphate  (cytosol)
   Genes: WP_020334883.1

66. UDP-N-acetylmuramoyl-L-alanyl-D-glutamyl-meso-2,6-diaminopimeloyl-D-alanyl-D-alanine synthetase, EC 6.3.2.10
   D-Alanyl-D-alanine + ATP + UDP-N-acetylmuramoyl-L-alanyl-D-gamma-glutamyl-meso-2,6-diaminopimelate → ADP + H+ + Phosphate + UDP-N-acetylmuramoyl-L-alanyl-D-glutamyl-meso-2,6-diaminopimeloyl-D-alanyl-D-alanine  (cytosol)
   Genes: WP_020335886.1

67. Phospho-N-acetylmuramoyl-pentapeptide-transferase (meso-2,6-diaminopimelate), EC 2.7.8.13
   Undecaprenyl phosphate + UDP-N-acetylmuramoyl-L-alanyl-D-glutamyl-meso-2,6-diaminopimeloyl-D-alanyl-D-alanine → Undecaprenyl-diphospho-N-acetylmuramoyl-L-alanyl-D-glutamyl-meso-2,6-diaminopimeloyl-D-alanyl-D-alanine + UMP  (cytosol)
   Genes: WP_014230799.1

68. UDP-N-acetylglucosamine-N-acetylmuramyl-(pentapeptide)pyrophosphoryl-undecaprenol N-acetylglucosamine transferase, EC 2.4.1.227
   UDP-N-acetyl-D-glucosamine + Undecaprenyl-diphospho-N-acetylmuramoyl-L-alanyl-D-glutamyl-meso-2,6-diaminopimeloyl-D-alanyl-D-alanine → H+ + Undecaprenyl-diphospho-N-acetylmuramoyl-(N-acetylglucosamine)-L-ala-D-glu-meso-2,6-diaminopimeloyl-D-ala-D-ala + UDP  (cytosol)
   Genes: WP_020335890.1

69. Ethanolamine ammonia-lyase, EC 4.3.1.7
   Ethanolamine → Acetaldehyde + Ammonium  (cytosol)
   Genes: WP_014233608.1 or WP_020334398.1 or (WP_014233608.1 and WP_020334398.1)

70. Fatty-acid-CoA ligase (decanoate transport via vectoral Co-A coupling)
   ATP [cytosol] + CoA [cytosol] + Decanoate (n-C10:0) [periplasm] + H+ [periplasm] → AMP [cytosol] + Decanoyl-CoA (n-C10:0CoA) [cytosol] + H+ [cytosol] + Diphosphate [cytosol]
   Genes: WP_020333762.1 or WP_020334442.1 or WP_020336111.1

71. Fatty-acid-CoA thioesterase (decanoate), EC 3.1.2.2
   Decanoyl-CoA (n-C10:0CoA) + H2O → CoA + Decanoate (n-C10:0) + H+  (cytosol)
   Genes: WP_020332800.1

72. Fatty-acid-CoA ligase (dodecanoate transport via vectoral Co-A coupling)
   ATP [cytosol] + CoA [cytosol] + Dodecanoate (n-C12:0) [periplasm] + H+ [periplasm] → AMP [cytosol] + Dodecanoyl-CoA (n-C12:0CoA) [cytosol] + H+ [cytosol] + Diphosphate [cytosol]
   Genes: WP_020333762.1 or WP_020334442.1 or WP_020336111.1

73. Fatty-acid-CoA thioesterase (dodecanoate), EC 3.1.2.2
   Dodecanoyl-CoA (n-C12:0CoA) + H2O → CoA + Dodecanoate (n-C12:0) + H+  (cytosol)
   Genes: WP_020332800.1

74. Fatty-acid-CoA ligase (tetradecanoate transport via vectoral Co-A coupling)
   ATP [cytosol] + CoA [cytosol] + H+ [periplasm] + Tetradecanoate (n-C14:0) [periplasm] → AMP [cytosol] + H+ [cytosol] + Diphosphate [cytosol] + Tetradecanoyl-CoA (n-C14:0CoA) [cytosol]
   Genes: WP_020333762.1 or WP_020334442.1 or WP_020336111.1

75. Fatty-acid-CoA thioesterase (tetradecanoate), EC 3.1.2.2
   H2O + Tetradecanoyl-CoA (n-C14:0CoA) → CoA + H+ + Tetradecanoate (n-C14:0)  (cytosol)
   Genes: WP_014234860.1 or WP_020332800.1

76. Fatty-acid-CoA ligase (tetradecenoate transport via vectoral Co-A coupling)
   ATP [cytosol] + CoA [cytosol] + H+ [periplasm] + Tetradecenoate (n-C14:1) [periplasm] → AMP [cytosol] + H+ [cytosol] + Diphosphate [cytosol] + Tetradecenoyl-CoA (n-C14:1CoA) [cytosol]
   Genes: WP_020333762.1 or WP_020334442.1 or WP_020336111.1

77. Fatty-acid-CoA thioesterase (tetradecenoate)
   H2O + Tetradecenoyl-CoA (n-C14:1CoA) → CoA + H+ + Tetradecenoate (n-C14:1)  (cytosol)
   Genes: WP_020332800.1

78. Fatty-acid-CoA ligase (hexadecanoate transport via vectoral Co-A coupling)
   ATP [cytosol] + CoA [cytosol] + H+ [periplasm] + Hexadecanoate (n-C16:0) [periplasm] → AMP [cytosol] + H+ [cytosol] + Palmitoyl-CoA (n-C16:0CoA) [cytosol] + Diphosphate [cytosol]
   Genes: WP_020333762.1 or WP_020334442.1 or WP_020336111.1

79. Fatty-acid-CoA thioesterase (hexadecanoate), EC 3.1.2.22
   H2O + Palmitoyl-CoA (n-C16:0CoA) → CoA + H+ + Hexadecanoate (n-C16:0)  (cytosol)
   Genes: WP_014234860.1 or WP_020332800.1

80. Fatty-acid-CoA ligase (hexadecenoate transport via vectoral Co-A coupling)
   ATP [cytosol] + CoA [cytosol] + H+ [periplasm] + Hexadecenoate (n-C16:1) [periplasm] → AMP [cytosol] + H+ [cytosol] + Hexadecenoyl-CoA (n-C16:1CoA) [cytosol] + Diphosphate [cytosol]
   Genes: WP_020333762.1 or WP_020334442.1 or WP_020336111.1

81. Fatty-acid-CoA thioesterase (hexadecenoate)
   H2O + Hexadecenoyl-CoA (n-C16:1CoA) → CoA + H+ + Hexadecenoate (n-C16:1)  (cytosol)
   Genes: WP_014234860.1 or WP_020332800.1

82. Fatty-acid-CoA ligase (octadecanoate transport via vectoral Co-A coupling)
   ATP [cytosol] + CoA [cytosol] + H+ [periplasm] + Octadecanoate (n-C18:0) [periplasm] → AMP [cytosol] + H+ [cytosol] + Diphosphate [cytosol] + Stearoyl-CoA (n-C18:0CoA) [cytosol]
   Genes: WP_020333762.1 or WP_020334442.1 or WP_020336111.1

83. Fatty-acid-CoA thioesterase (octadecanoate), EC 3.1.2.2
   H2O + Stearoyl-CoA (n-C18:0CoA) → CoA + H+ + Octadecanoate (n-C18:0)  (cytosol)
   Genes: WP_020332800.1

84. Fatty-acid-CoA ligase (octadecenoate transport via vectoral Co-A coupling)
   ATP [cytosol] + CoA [cytosol] + H+ [periplasm] + Octadecenoate (n-C18:1) [periplasm] → AMP [cytosol] + H+ [cytosol] + Octadecenoyl-CoA (n-C18:1CoA) [cytosol] + Diphosphate [cytosol]
   Genes: WP_020333762.1 or WP_020334442.1 or WP_020336111.1

85. Fatty-acid-CoA thioesterase (octadecenoate)
   H2O + Octadecenoyl-CoA (n-C18:1CoA) → CoA + H+ + Octadecenoate (n-C18:1)  (cytosol)
   Genes: WP_020332800.1

86. Fatty-acid-CoA ligase (hexanoate transport via vectoral Co-A coupling)
   ATP [cytosol] + CoA [cytosol] + H+ [periplasm] + Hexanoate (n-C6:0) [periplasm] → AMP [cytosol] + H+ [cytosol] + Hexanoyl-CoA (n-C6:0CoA) [cytosol] + Diphosphate [cytosol]
   Genes: WP_020333762.1 or WP_020334442.1 or WP_020336111.1

87. Fatty-acid-CoA thioesterase (hexanoate)
   H2O + Hexanoyl-CoA (n-C6:0CoA) → CoA + H+ + Hexanoate (n-C6:0)  (cytosol)
   Genes: WP_020332800.1

88. Fatty-acid-CoA ligase (octanoate transport via vectoral Co-A coupling)
   ATP [cytosol] + CoA [cytosol] + H+ [periplasm] + Octanoate (n-C8:0) [periplasm] → AMP [cytosol] + H+ [cytosol] + Octanoyl-CoA (n-C8:0CoA) [cytosol] + Diphosphate [cytosol]
   Genes: WP_020333762.1 or WP_020334442.1 or WP_020336111.1

89. Fatty-acid-CoA thioesterase (octanoate)
   H2O + Octanoyl-CoA (n-C8:0CoA) → CoA + H+ + Octanoate (n-C8:0)  (cytosol)
   Genes: WP_020332800.1

90. Glucosamine-1-phosphate N-acetyltransferase, EC 2.3.1.157
   Acetyl-CoA + D-Glucosamine 1-phosphate → N-Acetyl-D-glucosamine 1-phosphate + CoA + H+  (cytosol)
   Genes: WP_014233410.1

91. UDP-N-acetylglucosamine diphosphorylase, EC 2.7.7.23
   N-Acetyl-D-glucosamine 1-phosphate + H+ + UTP → Diphosphate + UDP-N-acetyl-D-glucosamine  (cytosol)
   Genes: WP_014233410.1

92. UDP-N-acetylglucosamine 1-carboxyvinyltransferase, EC 2.5.1.7
   Phosphoenolpyruvate + UDP-N-acetyl-D-glucosamine → Phosphate + UDP-N-acetyl-3-O-(1-carboxyvinyl)-D-glucosamine  (cytosol)
   Genes: WP_020334485.1

93. UDP-N-acetylenolpyruvoylglucosamine reductase, EC 1.3.1.98
   H+ + NADPH + UDP-N-acetyl-3-O-(1-carboxyvinyl)-D-glucosamine → NADP+ + UDP-N-acetylmuramate  (cytosol)
   Genes: WP_020334019.1

94. UDP-N-acetylmuramoyl-L-alanine synthetase, EC 6.3.2.8
   L-Alanine + ATP + UDP-N-acetylmuramate → ADP + H+ + Phosphate + UDP-N-acetylmuramoyl-L-alanine  (cytosol)
   Genes: WP_020335891.1

95. UDP-N-acetylmuramoyl-L-alanyl-D-glutamate synthetase, EC 6.3.2.9
   ATP + D-Glutamate + UDP-N-acetylmuramoyl-L-alanine → ADP + H+ + Phosphate + UDP-N-acetylmuramoyl-L-alanyl-D-glutamate  (cytosol)
   Genes: WP_020335888.1

96. UDP-N-acetylmuramoyl-L-alanyl-D-glutamyl-meso-2,6-diaminopimelate synthetase, EC 6.3.2.13
   Meso-2,6-Diaminoheptanedioate + ATP + UDP-N-acetylmuramoyl-L-alanyl-D-glutamate → ADP + H+ + Phosphate + UDP-N-acetylmuramoyl-L-alanyl-D-gamma-glutamyl-meso-2,6-diaminopimelate  (cytosol)
   Genes: WP_020335885.1

97. Glucose-1-phosphate thymidylyltransferase, EC 2.7.7.24
   DTTP + D-Glucose 1-phosphate + H+ → DTDPglucose + Diphosphate  (cytosol)
   Genes: WP_020335762.1

98. DTDPglucose 4,6-dehydratase, EC 4.2.1.46
   DTDPglucose → DTDP-4-dehydro-6-deoxy-D-glucose + H2O  (cytosol)
   Genes: WP_020335757.1

99. DTDP-4-dehydrorhamnose 3,5-epimerase, EC 5.1.3.13
   DTDP-4-dehydro-6-deoxy-D-glucose → DTDP-4-dehydro-6-deoxy-L-mannose  (cytosol)
   Genes: WP_020335761.1

100. DTDP-4-dehydrorhamnose reductase, EC 1.1.1.133
   DTDP-4-dehydro-6-deoxy-L-mannose + H+ + NADPH → DTDP-L-rhamnose + NADP+  (cytosol)
   Genes: WP_020335758.1

101. UTP-glucose-1-phosphate uridylyltransferase (irreversible), EC 2.7.7.9
   D-Glucose 1-phosphate + H+ + UTP → Diphosphate + UDPglucose  (cytosol)
   Genes: WP_014233119.1

102. UDPglucose 6-dehydrogenase, EC 1.1.1.22
   H2O + 2 NAD+ + UDPglucose → 3 H+ + 2 NADH + UDP-D-glucuronate  (cytosol)
   Genes: WP_020335767.1

103. Glutamine-fructose-6-phosphate transaminase, EC 2.6.1.16
   D-Fructose 6-phosphate + L-Glutamine → D-Glucosamine 6-phosphate + L-Glutamate  (cytosol)
   Genes: WP_020335851.1

104. Phosphoglucosamine mutase, EC 5.4.2.10
   D-Glucosamine 1-phosphate ⇌ D-Glucosamine 6-phosphate  (cytosol)
   Genes: WP_020333907.1

105. Glutamate racemase, EC 5.1.1.3
   D-Glutamate ⇌ L-Glutamate  (cytosol)
   Genes: WP_014233294.1

106. Myo-inositol 1-phosphatase, EC 3.1.3.25
   H2O + 1D-myo-Inositol 1-phosphate → Myo-Inositol + Phosphate  (cytosol)
   Genes: WP_014230926.1

107. Phosphlipase A (phosphatidylethanolamine)
   H2O + 0.02 Phosphatidylethanolamine (ecoli) → H+ + 0.36 Hexadecanoate (n-C16:0) + 0.07 Hexadecenoate (n-C16:1) + 0.5 Octadecenoate (n-C18:1) + 0.02 Tetradecanoate (n-C14:0) + 0.05 Tetradecenoate (n-C14:1) + 0.02 Acyl-glycerophosphoethanolamine (E.coli)  (cytosol)

108. Lysophospholipase L (acyl-glycerophosphoethanolamine)
   H2O + 0.02 Acyl-glycerophosphoethanolamine (E.coli) → Sn-Glycero-3-phosphoethanolamine + H+ + 0.36 Hexadecanoate (n-C16:0) + 0.07 Hexadecenoate (n-C16:1) + 0.5 Octadecenoate (n-C18:1) + 0.02 Tetradecanoate (n-C14:0) + 0.05 Tetradecenoate (n-C14:1)  (cytosol)

109. Undecaprenyl-diphosphatase
   H2O + Undecaprenyl diphosphate → H+ + Phosphate + Undecaprenyl phosphate  (cytosol)
   Genes: WP_014230759.1 or WP_024372613.1

110. Undecaprenyl-diphosphatase (periplasm)
   H2O + Undecaprenyl diphosphate → H+ + Phosphate + Undecaprenyl phosphate  (extracellular space)
   Genes: WP_014230759.1